Serine biosynthesis in Lentilactobacillus buchneri ATCC 4005

Genome GCF_018314255.1 (Bacilli); 3 of 4 orthologous groups present.

- SerA, Phosphoglycerate dehydrogenase (COG0111; EC 1.1.1.95): KE627_RS02095 (WP_013728390.1, 315 aa), KE627_RS04715 (WP_013727117.1, 388 aa), KE627_RS07275 (WP_013728878.1, 330 aa), KE627_RS09025 (WP_133286481.1, 314 aa), KE627_RS10125 (WP_013727630.1, 392 aa)
- SerC, Phosphoserine aminotransferase (COG1932; EC 2.6.1.52): KE627_RS04710 (WP_056939182.1, 358 aa)
- GlyA, Glycine/serine hydroxymethyltransferase (COG0112; EC 2.1.2.1): KE627_RS10375 (WP_041805616.1, 416 aa)
Not found in this genome: SerB (COG0560)
